Gluconeogenesis in Vreelandella glaciei

Class: Carbohydrate biosynthesis. Proteins placed by automatic annotation (unreviewed entries).

Member: pyruvate, water dikinase (EC 2.7.9.2). Genes: ppsA (HZS80_20080, A0A7Z0LWI8)
  pyruvate + ATP + H2O = phosphoenolpyruvate + AMP + phosphate + 2 H(+) [RHEA:11364]
Member: glucose-6-phosphate isomerase (EC 5.3.1.9). Genes: pgi (HZS80_00060, A0A7Z0RWD4), pgi (HZS80_11930, A0A7Z0RYN1), pgi (HZS80_16310, A0A7Z0RZI0)
  alpha-D-glucose 6-phosphate = beta-D-fructose 6-phosphate [RHEA:11816]
Member: triose-phosphate isomerase (EC 5.3.1.1). Genes: tpiA (HZS80_17415, A0A7Z0LW02)
  D-glyceraldehyde 3-phosphate = dihydroxyacetone phosphate [RHEA:18585]
Member: phosphoenolpyruvate carboxykinase (ATP) (EC 4.1.1.49). Genes: pckA (HZS80_12205, A0A7Z0LTY8)
  oxaloacetate + ATP = phosphoenolpyruvate + ADP + CO2 [RHEA:18617]
